Pathway: Purine metabolism - Paraburkholderia bryophila
KEGG pathway pbry00230
Organism: Paraburkholderia bryophila (Prokaryotes > Bacteria > Betaproteobacteria > Paraburkholderia)
The steps and any description are KEGG's general ones. This genome's genes are matched to them by orthology.
Class: Metabolism > Nucleotide metabolism

De novo purine biosynthesis, PRPP + glutamine => IMP (module M00048, complete in this genome)
Step 1: 5-Phospho-alpha-D-ribose 1-diphosphate + L-Glutamine => 5-Phosphoribosylamine. 5-Phosphoribosylamine + Diphosphate + L-Glutamate <=> L-Glutamine + 5-Phospho-alpha-D-ribose 1-diphosphate + H2O (R01072, EC 2.4.2.14). Catalysed by amidophosphoribosyltransferase: purF (NDK50_35425).
Step 2: 5-Phosphoribosylamine => 5'-Phosphoribosylglycinamide. ATP + 5-Phosphoribosylamine + Glycine <=> ADP + Orthophosphate + 5'-Phosphoribosylglycinamide (R04144, EC 6.3.4.13). Catalysed by phosphoribosylamine---glycine ligase: purD (NDK50_05105).
Step 3: 5'-Phosphoribosylglycinamide => 5'-Phosphoribosyl-N-formylglycinamide. 10-Formyltetrahydrofolate + 5'-Phosphoribosylglycinamide <=> Tetrahydrofolate + 5'-Phosphoribosyl-N-formylglycinamide (R04325, EC 2.1.2.2). Catalysed by phosphoribosylglycinamide formyltransferase 1: purN (NDK50_16875). Alternatively: Formate + ATP + 5'-Phosphoribosylglycinamide <=> ADP + Orthophosphate + 5'-Phosphoribosyl-N-formylglycinamide (R06974, EC 6.3.1.21). Catalysed by phosphoribosylglycinamide formyltransferase 2: purT (NDK50_04865).
Step 4: 5'-Phosphoribosyl-N-formylglycinamide => 2-(Formamido)-N1-(5'-phosphoribosyl)acetamidine. ATP + 5'-Phosphoribosyl-N-formylglycinamide + L-Glutamine + H2O <=> ADP + Orthophosphate + 2-(Formamido)-N1-(5'-phosphoribosyl)acetamidine + L-Glutamate (R04463, EC 6.3.5.3). Catalysed by phosphoribosylformylglycinamidine synthase: purL (NDK50_09050).
Step 5: 2-(Formamido)-N1-(5'-phosphoribosyl)acetamidine => Aminoimidazole ribotide. ATP + 2-(Formamido)-N1-(5'-phosphoribosyl)acetamidine <=> ADP + Orthophosphate + Aminoimidazole ribotide (R04208, EC 6.3.3.1). Catalysed by phosphoribosylformylglycinamidine cyclo-ligase: purM (NDK50_02770).
Step 6: Aminoimidazole ribotide => 5-Carboxyamino-1-(5-phospho-D-ribosyl)imidazole. ATP + Aminoimidazole ribotide + HCO3- <=> ADP + Orthophosphate + 5-Carboxyamino-1-(5-phospho-D-ribosyl)imidazole (R07404, EC 6.3.4.18). Catalysed by 5-(carboxyamino)imidazole ribonucleotide synthase: NDK50_17445.
Step 7: 5-Carboxyamino-1-(5-phospho-D-ribosyl)imidazole <=> 1-(5-Phospho-D-ribosyl)-5-amino-4-imidazolecarboxylate (R07405, EC 5.4.99.18). Catalysed by 5-(carboxyamino)imidazole ribonucleotide mutase: purE (NDK50_17450).
Step 8: 1-(5-Phospho-D-ribosyl)-5-amino-4-imidazolecarboxylate <=> 1-(5'-Phosphoribosyl)-5-amino-4-(N-succinocarboxamide)-imidazole. ATP + 1-(5-Phospho-D-ribosyl)-5-amino-4-imidazolecarboxylate + L-Aspartate <=> ADP + Orthophosphate + 1-(5'-Phosphoribosyl)-5-amino-4-(N-succinocarboxamide)-imidazole (R04591, EC 6.3.2.6). Catalysed by phosphoribosylaminoimidazole-succinocarboxamide synthase: NDK50_17455.
Step 9: 1-(5'-Phosphoribosyl)-5-amino-4-(N-succinocarboxamide)-imidazole <=> 1-(5'-Phosphoribosyl)-5-amino-4-imidazolecarboxamide. 1-(5'-Phosphoribosyl)-5-amino-4-(N-succinocarboxamide)-imidazole <=> Fumarate + 1-(5'-Phosphoribosyl)-5-amino-4-imidazolecarboxamide (R04559, EC 4.3.2.2). Catalysed by adenylosuccinate lyase: purB (NDK50_17960).
Step 10: 1-(5'-Phosphoribosyl)-5-amino-4-imidazolecarboxamide => 1-(5'-Phosphoribosyl)-5-formamido-4-imidazolecarboxamide. 10-Formyltetrahydrofolate + 1-(5'-Phosphoribosyl)-5-amino-4-imidazolecarboxamide <=> Tetrahydrofolate + 1-(5'-Phosphoribosyl)-5-formamido-4-imidazolecarboxamide (R04560, EC 2.1.2.3). Catalysed by phosphoribosylaminoimidazolecarboxamide formyltransferase / IMP cyclohydrolase: purH (NDK50_17850).
Step 11: 1-(5'-Phosphoribosyl)-5-formamido-4-imidazolecarboxamide <=> IMP. IMP + H2O <=> 1-(5'-Phosphoribosyl)-5-formamido-4-imidazolecarboxamide (R01127, EC 3.5.4.10). Catalysed by phosphoribosylaminoimidazolecarboxamide formyltransferase / IMP cyclohydrolase: purH.

Adenine ribonucleotide degradation, AMP => Urate (module M00958, complete in this genome)
Step 1: AMP => IMP. Reaction R00181. No gene is listed for this step.
Step 2: IMP => Inosine. IMP + H2O <=> Inosine + Orthophosphate (R01126, EC 3.1.3.5). Catalysed by 5'-nucleotidase: NDK50_02200; 5'/3'-nucleotidase: surE (NDK50_08710).
Step 3: From the substrate of step 1: AMP => Adenosine. AMP + H2O <=> Adenosine + Orthophosphate (R00183, EC 3.1.3.5). Catalysed by 5'-nucleotidase: NDK50_02200; 5'/3'-nucleotidase: surE.
Step 4: Adenosine => Inosine. Adenosine + H2O <=> Inosine + Ammonia (R01560, EC 3.5.4.4). Catalysed by purine-nucleoside/S-methyl-5'-thioadenosine phosphorylase / adenosine deaminase: pgeF (NDK50_08750).
Step 5: Inosine <=> Hypoxanthine. Inosine + Orthophosphate <=> Hypoxanthine + alpha-D-Ribose 1-phosphate (R01863, EC 2.4.2.1). Catalysed by purine-nucleoside/S-methyl-5'-thioadenosine phosphorylase / adenosine deaminase: pgeF; purine/pyrimidine-nucleoside phosphorylase: NDK50_26170.
Step 6: Hypoxanthine => Xanthine. Hypoxanthine + NAD+ + H2O <=> Xanthine + NADH + H+ (R01768, EC 1.17.1.4). Catalysed by xanthine dehydrogenase YagR molybdenum-binding subunit: NDK50_32605; xanthine dehydrogenase YagS FAD-binding subunit: NDK50_32600; xanthine dehydrogenase small subunit: xdhA (NDK50_03030), xdhA (NDK50_16265); xanthine dehydrogenase large subunit: xdhB (NDK50_03035), xdhB (NDK50_16270); xanthine dehydrogenase YagT iron-sulfur-binding subunit: NDK50_32595.
Step 7: Xanthine => Urate. Xanthine + NAD+ + H2O <=> Urate + NADH + H+ (R02103, EC 1.17.1.4). Catalysed by xanthine dehydrogenase YagR molybdenum-binding subunit: NDK50_32605; xanthine dehydrogenase YagS FAD-binding subunit: NDK50_32600; xanthine dehydrogenase small subunit: xdhA; xanthine dehydrogenase large subunit: xdhB; xanthine dehydrogenase YagT iron-sulfur-binding subunit: NDK50_32595.

Guanine ribonucleotide biosynthesis, IMP => GDP,GTP (module M00050, complete in this genome)
Step 1: IMP => Xanthosine 5'-phosphate. IMP + NAD+ + H2O <=> Xanthosine 5'-phosphate + NADH + H+ (R01130, EC 1.1.1.205). Catalysed by IMP dehydrogenase: guaB (NDK50_11935).
Step 2: Xanthosine 5'-phosphate => GMP. ATP + Xanthosine 5'-phosphate + Ammonia <=> AMP + Diphosphate + GMP (R01230, EC 6.3.5.2). Catalysed by GMP synthase (glutamine-hydrolysing): NDK50_10630, guaA (NDK50_11925), NDK50_20960. Alternatively: ATP + Xanthosine 5'-phosphate + L-Glutamine + H2O <=> AMP + Diphosphate + GMP + L-Glutamate (R01231, EC 6.3.5.2). Catalysed by GMP synthase (glutamine-hydrolysing): NDK50_10630, guaA, NDK50_20960.
Step 3: GMP <=> GDP. ATP + GMP <=> ADP + GDP (R00332, EC 2.7.4.8). Catalysed by guanylate kinase: gmk (NDK50_16495).
Step 4: GDP <=> GTP. ATP + GDP <=> ADP + GTP (R00330, EC 2.7.4.6). Catalysed by nucleoside-diphosphate kinase: ndk (NDK50_13150).

Adenine ribonucleotide biosynthesis, IMP => ADP,ATP (module M00049, complete in this genome)
Step 1: IMP => N6-(1,2-Dicarboxyethyl)-AMP. GTP + IMP + L-Aspartate <=> GDP + Orthophosphate + N6-(1,2-Dicarboxyethyl)-AMP (R01135, EC 6.3.4.4). Catalysed by adenylosuccinate synthase: NDK50_13080.
Step 2: N6-(1,2-Dicarboxyethyl)-AMP => AMP. N6-(1,2-Dicarboxyethyl)-AMP <=> Fumarate + AMP (R01083, EC 4.3.2.2). Catalysed by adenylosuccinate lyase: purB.
Step 3: AMP <=> ADP. ATP + AMP <=> 2 ADP (R00127, EC 2.7.4.3). Catalysed by adenylate kinase: adk (NDK50_17085).
Step 4: ADP <=> ATP. ATP + NDP <=> ADP + Nucleoside triphosphate (R00331, EC 2.7.4.6). Catalysed by nucleoside-diphosphate kinase: ndk.

Deoxyribonucleotide biosynthesis, ADP/GDP/CDP/UDP => dATP/dGTP/dCTP/dUTP (module M00053, complete in this genome)
Step 1: ADP => dADP. dADP + Thioredoxin disulfide + H2O <=> Thioredoxin + ADP (R02017, EC 1.17.4.1). Catalysed by ribonucleoside-diphosphate reductase alpha chain: NDK50_18290, NDK50_29895; ribonucleoside-diphosphate reductase beta chain: NDK50_18285.
Step 2: dADP <=> dATP. ATP + dADP <=> ADP + dATP (R01137, EC 2.7.4.6). Catalysed by nucleoside-diphosphate kinase: ndk.
Step 3: New starting compound: GDP => dGDP. dGDP + Thioredoxin disulfide + H2O <=> GDP + Thioredoxin (R02019, EC 1.17.4.1). Catalysed by ribonucleoside-diphosphate reductase alpha chain: NDK50_18290, NDK50_29895; ribonucleoside-diphosphate reductase beta chain: NDK50_18285.
Step 4: dGDP <=> dGTP. ATP + dGDP <=> ADP + dGTP (R01857, EC 2.7.4.6). Catalysed by nucleoside-diphosphate kinase: ndk.
Step 5: New starting compound: CDP => dCDP. dCDP + Thioredoxin disulfide + H2O <=> Thioredoxin + CDP (R02024, EC 1.17.4.1). Catalysed by ribonucleoside-diphosphate reductase alpha chain: NDK50_18290, NDK50_29895; ribonucleoside-diphosphate reductase beta chain: NDK50_18285.
Step 6: dCDP => dCTP. ATP + dCDP <=> ADP + dCTP (R02326, EC 2.7.4.6). Catalysed by nucleoside-diphosphate kinase: ndk.
Step 7: New starting compound: UDP => dUDP. dUDP + Thioredoxin disulfide + H2O <=> Thioredoxin + UDP (R02018, EC 1.17.4.1). Catalysed by ribonucleoside-diphosphate reductase alpha chain: NDK50_18290, NDK50_29895; ribonucleoside-diphosphate reductase beta chain: NDK50_18285.
Step 8: dUDP => dUTP. ATP + dUDP <=> ADP + dUTP (R02331, EC 2.7.4.6). Catalysed by nucleoside-diphosphate kinase: ndk.

Guanine ribonucleotide degradation, GMP => Urate (module M00959, complete in this genome)
Step 1: GMP => Guanosine. GMP + H2O <=> Guanosine + Orthophosphate (R01227, EC 3.1.3.5). Catalysed by 5'-nucleotidase: NDK50_02200; 5'/3'-nucleotidase: surE.
Step 2: Guanosine <=> Guanine. Guanosine + Orthophosphate <=> Guanine + alpha-D-Ribose 1-phosphate (R02147, EC 2.4.2.1). Catalysed by purine-nucleoside/S-methyl-5'-thioadenosine phosphorylase / adenosine deaminase: pgeF; purine/pyrimidine-nucleoside phosphorylase: NDK50_26170.
Step 3: Guanine => Xanthine. Guanine + H2O <=> Xanthine + Ammonia (R01676, EC 3.5.4.3). Catalysed by guanine deaminase: guaD (NDK50_16285).
Step 4: Xanthine => Urate. Reaction R02103 (NDK50_32605, NDK50_32600, xdhA, xdhB, NDK50_32595), as in step 7 of module M00958.

Purine degradation, xanthine => urea (module M00546, partly present)
Step 1: Xanthine => Urate. Reaction R02103 (NDK50_32605, NDK50_32600, xdhA, xdhB, NDK50_32595), as in step 7 of module M00958.
Step 2: Urate => 5-Hydroxyisourate. Reaction R02106 or R09514. No gene is listed for this step.
Step 3: 5-Hydroxyisourate => 5-Hydroxy-2-oxo-4-ureido-2,5-dihydro-1H-imidazole-5-carboxylate. 5-Hydroxyisourate + H2O <=> 5-Hydroxy-2-oxo-4-ureido-2,5-dihydro-1H-imidazole-5-carboxylate (R06601, EC 3.5.2.17). Catalysed by 5-hydroxyisourate hydrolase: uraH (NDK50_11610).
Step 4: 5-Hydroxy-2-oxo-4-ureido-2,5-dihydro-1H-imidazole-5-carboxylate => (S)-Allantoin. 5-Hydroxy-2-oxo-4-ureido-2,5-dihydro-1H-imidazole-5-carboxylate <=> (S)-Allantoin + CO2 (R06604, EC 4.1.1.97). Catalysed by 2-oxo-4-hydroxy-4-carboxy-5-ureidoimidazoline decarboxylase: uraD (NDK50_11640).
Step 5: (S)-Allantoin <=> Allantoate. (S)-Allantoin + H2O <=> Allantoate (R02425, EC 3.5.2.5). Catalysed by allantoinase: puuE (NDK50_11645).
Step 6: Allantoate <=> Urea. Allantoate + H2O <=> (S)-Ureidoglycolate + Urea (R02422, EC 3.5.3.4). Catalysed by allantoicase: alc (NDK50_11635), alc (NDK50_18070).

Further reactions
- D-Ribose 5-phosphate => 5-Phospho-alpha-D-ribose 1-diphosphate. ATP + D-Ribose 5-phosphate <=> AMP + 5-Phospho-alpha-D-ribose 1-diphosphate (R01049, EC 2.7.6.1). Catalysed by ribose-phosphate pyrophosphokinase: NDK50_01880, prs (NDK50_10730).
- 1-(5'-Phosphoribosyl)-5-amino-4-imidazolecarboxamide <=> 5-Amino-4-imidazolecarboxyamide. 1-(5'-Phosphoribosyl)-5-amino-4-imidazolecarboxamide + Diphosphate <=> 5-Amino-4-imidazolecarboxyamide + 5-Phospho-alpha-D-ribose 1-diphosphate (R04378, EC 2.4.2.7). Catalysed by adenine phosphoribosyltransferase: NDK50_01975.
- AMP => Adenine. AMP + H2O <=> Adenine + D-Ribose 5-phosphate (R00182, EC 3.2.2.4). Catalysed by AMP nucleosidase: NDK50_35200.
- Adenine => Hypoxanthine. Adenine + H2O <=> Hypoxanthine + Ammonia (R01244, EC 3.5.4.2). Catalysed by adenine deaminase: NDK50_22125; adenine deaminase: NDK50_16280.
- Hypoxanthine => IMP. IMP + Diphosphate <=> Hypoxanthine + 5-Phospho-alpha-D-ribose 1-diphosphate (R01132, EC 2.4.2.8). Catalysed by hypoxanthine phosphoribosyltransferase: NDK50_18315.
- dAMP <=> dADP. ATP + dAMP <=> ADP + dADP (R01547, EC 2.7.4.3). Catalysed by adenylate kinase: adk.
- dAMP <=> Deoxyadenosine. dAMP + H2O <=> Deoxyadenosine + Orthophosphate (R02088, EC 3.1.3.5). Catalysed by 5'-nucleotidase: NDK50_02200; 5'/3'-nucleotidase: surE.
- AMP <=> Adenine. AMP + Diphosphate <=> Adenine + 5-Phospho-alpha-D-ribose 1-diphosphate (R00190, EC 2.4.2.7). Catalysed by adenine phosphoribosyltransferase: NDK50_01975.
- Adenosine <=> AMP. ATP + Adenosine <=> ADP + AMP (R00185, EC 2.7.1.20). Catalysed by adenosine kinase: NDK50_18265.
- Adenosine <=> Adenine. Adenosine + Orthophosphate <=> Adenine + alpha-D-Ribose 1-phosphate (R01561, EC 2.4.2.1). Catalysed by purine-nucleoside/S-methyl-5'-thioadenosine phosphorylase / adenosine deaminase: pgeF; purine/pyrimidine-nucleoside phosphorylase: NDK50_26170.
- Xanthine => Xanthosine 5'-phosphate. Xanthosine 5'-phosphate + Diphosphate <=> Xanthine + 5-Phospho-alpha-D-ribose 1-diphosphate (R02142, EC 2.4.2.8). Catalysed by hypoxanthine phosphoribosyltransferase: NDK50_18315.
- Xanthosine 5'-phosphate => Xanthosine. Xanthosine 5'-phosphate + H2O <=> Xanthosine + Orthophosphate (R02719, EC 3.1.3.5). Catalysed by 5'-nucleotidase: NDK50_02200; 5'/3'-nucleotidase: surE.
- Xanthosine <=> Xanthine. Xanthosine + Orthophosphate <=> Xanthine + alpha-D-Ribose 1-phosphate (R02297, EC 2.4.2.1). Catalysed by purine/pyrimidine-nucleoside phosphorylase: NDK50_26170.
- (S)-Allantoin <=> (R)(-)-Allantoin (R03925, EC 5.1.99.3). Catalysed by allantoin racemase: NDK50_11650.
- (S)-Ureidoglycolate <=> Urea + Glyoxylate. (S)-Ureidoglycolate <=> Glyoxylate + Urea (R00776, EC 4.3.2.3). Catalysed by ureidoglycolate lyase: NDK50_11630, NDK50_18065.
- Urea => HCO3- + Ammonia. Urea + 2 H2O <=> HCO3- + 2 Ammonia (R13420, EC 3.5.1.5). Catalysed by urease subunit alpha: ureC (NDK50_03665); urease subunit beta: NDK50_03670; urease subunit gamma: ureA (NDK50_03675).
- P1,P4-Bis(5'-adenosyl)tetraphosphate => ADP. P1,P4-Bis(5'-adenosyl)tetraphosphate + H2O <=> 2 ADP (R00125, EC 3.6.1.41). Catalysed by bis(5'-nucleosyl)-tetraphosphatase (symmetrical): NDK50_03445.
- ATP => 3',5'-Cyclic AMP. ATP <=> 3',5'-Cyclic AMP + Diphosphate (R00089, EC 4.6.1.1). Catalysed by adenylate cyclase: NDK50_10385.
- 3',5'-Cyclic AMP => AMP. 3',5'-Cyclic AMP + H2O <=> AMP (R00191, EC 3.1.4.53). Catalysed by 3',5'-cyclic-AMP phosphodiesterase: NDK50_13725.
- Guanine => GMP. GMP + Diphosphate <=> Guanine + 5-Phospho-alpha-D-ribose 1-diphosphate (R01229, EC 2.4.2.8). Catalysed by hypoxanthine phosphoribosyltransferase: NDK50_18315.
- dGTP => dGMP. dGTP + H2O <=> dGMP + Diphosphate (R01855, EC 3.6.1.-). Catalysed by XTP/dITP diphosphohydrolase: rdgB (NDK50_16515).
- dGMP <=> Deoxyguanosine. dGMP + H2O <=> Deoxyguanosine + Orthophosphate (R01968, EC 3.1.3.5). Catalysed by 5'-nucleotidase: NDK50_02200; 5'/3'-nucleotidase: surE.
- dGMP <=> dGDP. ATP + dGMP <=> ADP + dGDP (R02090, EC 2.7.4.8). Catalysed by guanylate kinase: gmk.
- N6-Succino-2-amino-2'-deoxyadenylate => dZMP. N6-Succino-2-amino-2'-deoxyadenylate <=> dZMP + Fumarate (R12851, EC 4.3.2.2). Catalysed by adenylosuccinate lyase: purB.
- dZMP => dZDP. dZMP + ATP <=> dZDP + ADP (R12852, EC 2.7.4.8). Catalysed by guanylate kinase: gmk.
- dZDP => dZTP. dZDP + ATP <=> dZTP + ADP (R12853, EC 2.7.4.6). Catalysed by nucleoside-diphosphate kinase: ndk.
- dGTP => Deoxyguanosine. dGTP + H2O <=> Deoxyguanosine + Triphosphate (R01856, EC 3.1.5.1). Catalysed by dGTPase: NDK50_19230.
- GTP => Guanosine 3'-diphosphate 5'-triphosphate. ATP + GTP <=> AMP + Guanosine 3'-diphosphate 5'-triphosphate (R00429, EC 2.7.6.5). Catalysed by GTP pyrophosphokinase: NDK50_14330; GTP diphosphokinase / guanosine-3',5'-bis(diphosphate) 3'-diphosphatase: NDK50_16485.
- Guanosine 3'-diphosphate 5'-triphosphate <=> Guanosine 3',5'-bis(diphosphate). Guanosine 3'-diphosphate 5'-triphosphate + H2O <=> Guanosine 3',5'-bis(diphosphate) + Orthophosphate (R03409, EC 3.6.1.11, 3.6.1.40). Catalysed by exopolyphosphatase / guanosine-5'-triphosphate,3'-diphosphate pyrophosphatase: ppx (NDK50_15280).
- Guanosine 3',5'-bis(diphosphate) <=> GDP. Guanosine 3',5'-bis(diphosphate) + H2O <=> GDP + Diphosphate (R00336, EC 3.1.7.2). Catalysed by GTP diphosphokinase / guanosine-3',5'-bis(diphosphate) 3'-diphosphatase: NDK50_16485.
- GTP => 3',5'-Cyclic GMP. GTP <=> 3',5'-Cyclic GMP + Diphosphate (R00434, EC 4.6.1.1). Catalysed by adenylate cyclase: NDK50_10385.
- IDP <=> ITP. ATP + IDP <=> ADP + ITP (R00722, EC 2.7.4.6). Catalysed by nucleoside-diphosphate kinase: ndk.
- ITP => IMP. ITP + H2O <=> IMP + Diphosphate (R00720, EC 3.6.1.66). Catalysed by XTP/dITP diphosphohydrolase: rdgB.
- ADP-ribose => D-Ribose 5-phosphate. ADP-ribose + H2O <=> AMP + D-Ribose 5-phosphate (R01054, EC 3.6.1.13, 3.6.1.-). Catalysed by ADP-ribose diphosphatase: NDK50_05405.
- alpha-D-Ribose 1-phosphate <=> D-Ribose 5-phosphate (R01057, EC 5.4.2.2). Catalysed by phosphomannomutase / phosphoglucomutase: NDK50_03630.
- XTP => Xanthosine 5'-phosphate. XTP + H2O <=> Xanthosine 5'-phosphate + Diphosphate (R02720, EC 3.6.1.66). Catalysed by XTP/dITP diphosphohydrolase: rdgB.
- dIDP <=> dITP. ATP + dIDP <=> ADP + dITP (R03530, EC 2.7.4.6). Catalysed by nucleoside-diphosphate kinase: ndk.
- dITP => 2'-Deoxyinosine 5'-phosphate. dITP + H2O <=> 2'-Deoxyinosine 5'-phosphate + Diphosphate (R03531, EC 3.6.1.66). Catalysed by XTP/dITP diphosphohydrolase: rdgB.
- 2',3'-Cyclic AMP => 3'-AMP. 2',3'-Cyclic AMP + H2O <=> 3'-AMP (R03537, EC 3.1.4.16). Catalysed by 2',3'-cyclic-nucleotide 2'-phosphodiesterase / 3'-nucleotidase: NDK50_24600.
- 3'-AMP => Adenosine. 3'-AMP + H2O <=> Adenosine + Orthophosphate (R01562, EC 3.1.3.6). Catalysed by 2',3'-cyclic-nucleotide 2'-phosphodiesterase / 3'-nucleotidase: NDK50_24600; 5'/3'-nucleotidase: surE.
- 2',3'-Cyclic GMP => Guanosine 3'-phosphate. 2',3'-Cyclic GMP + H2O <=> Guanosine 3'-phosphate (R05135, EC 3.1.4.16). Catalysed by 2',3'-cyclic-nucleotide 2'-phosphodiesterase / 3'-nucleotidase: NDK50_24600.
- Guanosine 3'-phosphate => Guanosine. Guanosine 3'-phosphate + H2O <=> Guanosine + Orthophosphate (R02148, EC 3.1.3.6). Catalysed by 2',3'-cyclic-nucleotide 2'-phosphodiesterase / 3'-nucleotidase: NDK50_24600; 5'/3'-nucleotidase: surE.
- Sulfate => Adenylyl sulfate. ATP + Sulfate <=> Diphosphate + Adenylyl sulfate (R00529, EC 2.7.7.4). Catalysed by sulfate adenylyltransferase subunit 1: NDK50_03830; sulfate adenylyltransferase subunit 2: cysD (NDK50_03825).
- Adenylyl sulfate => 3'-Phosphoadenylyl sulfate. ATP + Adenylyl sulfate <=> ADP + 3'-Phosphoadenylyl sulfate (R00509, EC 2.7.1.25). Catalysed by adenylylsulfate kinase: cysC (NDK50_08330).

Modules complete in this genome
- De novo purine biosynthesis, PRPP + glutamine => IMP (M00048)
- Adenine ribonucleotide biosynthesis, IMP => ADP,ATP (M00049)
- Guanine ribonucleotide biosynthesis, IMP => GDP,GTP (M00050)
- Deoxyribonucleotide biosynthesis, ADP/GDP/CDP/UDP => dATP/dGTP/dCTP/dUTP (M00053)
- PRPP biosynthesis, ribose-5P => PRPP (M00005)
- Guanine ribonucleotide degradation, GMP => Urate (M00959)
- Adenine ribonucleotide degradation, AMP => Urate (M00958)
